Pathway: GABAergic synapse - Gracilinanus agilis (agile gracile opossum)
KEGG pathway gas04727
Organism: Gracilinanus agilis (agile gracile opossum) (Eukaryotes > Animals > Mammals > Didelphimorphia)
Genes are placed on KEGG's reference pathway by orthology. The organism may not use every step.
Class: Organismal Systems > Nervous system

Gamma aminobutyric acid (GABA) is the most abundant inhibitory neurotransmitter in the mammalian central nervous system (CNS). When released in the synaptic cleft, GABA binds to three major classes of receptors: GABAA, GABAB, and GABAC receptors. GABAA and GABAC receptors are ionotropic and mediate fast GABA responses by triggering chloride channel openings, while GABAB receptors are metabotropic and mediate slower GABA responses by activating G-proteins and influencing second messenger systems. GABAA receptors, the major sites for fast inhibitory neurotransmission in the CNS, are regulated by phosphorylation mechanisms, affecting both their functional properties and their cell surface mobility and trafficking. GABA release by the presynaptic terminal is negatively regulated by GABAB autoreceptors, and is cleared from the extracellular space by GABA transporters (GATs) located either on the presynaptic terminal or neighboring glial cells.

## Interactions and regulation (reference wiring, genes placed by orthology)
- Key: -> activation, -| inhibition, => induced expression, =| repressed expression, --- binding, -+- dissociation, ..> indirect effect, -/- lost interaction, ... state change.
- TRAK2 --- GABRA1 group (GABRA1, GABRA6, GABRA5, GABRA4, GABRA2, GABRA3, GABRB2, GABRB3, GABRB1, GABRD, GABRG2, GABRG3, GABRP, 123253393 [GABRE], 123253424 [GABRQ])
- GABRA1 group --- PLCL1
- GABARAPL2 group (GABARAPL2, GABARAPL1, GABARAP, 123237778 [GABARAP]) --- GABRA1 group
- GABRA1 group --- NSF
- 4-Aminobutanoate -> GABBR1/GABBR2; GABRA1 group; GABRR3 group (GABRR3, 123241438 [GABRR], 123245313 [GABRR], 123246523 [GABRR])
- GABBR1/GABBR2 -> GNAI3 group (GNAI3, GNAI2, GNAI1, GNB1, GNB2, GNB4, GNB5, GNG3, GNG4, GNG5, GNG7, GNG8, GNG10, GNG11, GNG14, GNG12, GNG13, GNGT1, GNGT2, 123237302 [GNAO], 123254622 [GNB3])
- GNAI3 group -| ADCY1 group (ADCY1, ADCY2, ADCY3, ADCY4, ADCY5, ADCY6, ADCY7, ADCY8, ADCY9); CACNA1A/CACNA1B
- ADCY1 group -> 3',5'-Cyclic AMP
- 3',5'-Cyclic AMP -> PRKACA/PRKACB/123254019 [PKA]
- GABRA1 group --- GPHN
- GNAI3 group -> KCNJ6
- GNAI3 group -| CACNA1A group (CACNA1A, CACNA1B, CACNA1C, CACNA1D, CACNA1S)

## Genes
- GLS (123242152): glutaminase kidney isoform, mitochondrial isoform X1 [K01425; EC 3.5.1.2]
- GLS2 (123250613): glutaminase liver isoform, mitochondrial isoform X1 [K01425; EC 3.5.1.2]
- GAD1 (123239259): glutamate decarboxylase 1 [K01580; EC 4.1.1.15]
- GAD2 (123249218): glutamate decarboxylase 2 [K01580; EC 4.1.1.15]
- 123252966: glutamate decarboxylase 1-like [K01580; EC 4.1.1.15]
- 123235026: glutamine synthetase-like [K01915; EC 6.3.1.2]
- GLUL (123247228): glutamine synthetase [K01915; EC 6.3.1.2]
- PRKCA (123245333): protein kinase C alpha type isoform X1 [K02677; EC 2.7.11.13]
- CACNA1A (123256466): voltage-dependent P/Q-type calcium channel subunit alpha-1A [K04344]
- PRKACA (123232104): cAMP-dependent protein kinase catalytic subunit alpha [K04345; EC 2.7.11.11]
- PRKACB (123247653): cAMP-dependent protein kinase catalytic subunit beta isoform X1 [K04345; EC 2.7.11.11]
- 123254019: cAMP-dependent protein kinase catalytic subunit alpha [K04345; EC 2.7.11.11]
- GNG14 (123232075): putative guanine nucleotide-binding protein G(I)/G(S)/G(O) subunit gamma-14 [K04347]
- GNG12 (123254868): guanine nucleotide-binding protein G(I)/G(S)/G(O) subunit gamma-12 [K04347]
- 123237302: guanine nucleotide-binding protein G(o) subunit alpha isoform X1 [K04534]
- GNB1 (123240150): guanine nucleotide-binding protein G(I)/G(S)/G(T) subunit beta-1 [K04536]
- GNB2 (123244840): guanine nucleotide-binding protein G(I)/G(S)/G(T) subunit beta-2 [K04537]
- GNB4 (123242834): guanine nucleotide-binding protein subunit beta-4 [K04538]
- GNB5 (123237937): guanine nucleotide-binding protein subunit beta-5 [K04539]
- GNG3 (123251886): guanine nucleotide-binding protein G(I)/G(S)/G(O) subunit gamma-3 [K04540]
- GNG4 (123245546): guanine nucleotide-binding protein G(I)/G(S)/G(O) subunit gamma-4 [K04541]
- GNG5 (123244419): guanine nucleotide-binding protein G(I)/G(S)/G(O) subunit gamma-5 [K04542]
- GNG7 (123243826): guanine nucleotide-binding protein G(I)/G(S)/G(O) subunit gamma-7 [K04543]
- GNG8 (123242968): guanine nucleotide-binding protein G(I)/G(S)/G(O) subunit gamma-8 [K04544]
- GNG10 (123231222): guanine nucleotide-binding protein G(I)/G(S)/G(O) subunit gamma-10 [K04545]
- GNG11 (123230621): guanine nucleotide-binding protein G(I)/G(S)/G(O) subunit gamma-11 [K04546]
- GNG13 (123230928): guanine nucleotide-binding protein G(I)/G(S)/G(O) subunit gamma-13 [K04547]
- GNGT1 (123230622): guanine nucleotide-binding protein G(T) subunit gamma-T1 isoform X1 [K04548]
- GNGT2 (123245703): guanine nucleotide-binding protein G(I)/G(S)/G(O) subunit gamma-T2 [K04549]
- GABBR1 (123244943): gamma-aminobutyric acid type B receptor [K04615]
- GABBR2 (123249554): gamma-aminobutyric acid type B receptor [K04615]
- GNAI3 (123244023): guanine nucleotide-binding protein G(i) subunit alpha-3 [K04630]
- GNAI2 (123248059): guanine nucleotide-binding protein G(i) subunit alpha-2 [K04630]
- GNAI1 (123250482): guanine nucleotide-binding protein G(i) subunit alpha-1 [K04630]
- CACNA1B (123233593): LOW QUALITY PROTEIN: voltage-dependent N-type calcium channel subunit alpha-1B [K04849]
- CACNA1C (123250056): voltage-dependent L-type calcium channel subunit alpha-1C [K04850]
- CACNA1D (123246606): voltage-dependent L-type calcium channel subunit alpha-1D [K04851]
- CACNA1S (123245622): voltage-dependent L-type calcium channel subunit alpha-1S [K04857]
- KCNJ6 (123239630): G protein-activated inward rectifier potassium channel 2 [K05000]
- SLC6A1 (123230705): sodium- and chloride-dependent GABA transporter 1 [K05034]
- SLC6A11 (123238581): sodium- and chloride-dependent GABA transporter 3 [K05044]
- SLC6A12 (123248653): sodium- and chloride-dependent betaine transporter [K05045]
- SLC6A13 (123250374): sodium- and chloride-dependent GABA transporter 2 isoform X1 [K05046]
- GABRA1 (123233799): gamma-aminobutyric acid receptor subunit alpha-1 [K05175]
- GABRA6 (123235565): gamma-aminobutyric acid receptor subunit alpha-6 [K05175]
- GABRA5 (123239717): gamma-aminobutyric acid receptor subunit alpha-5 [K05175]
- GABRA4 (123250924): gamma-aminobutyric acid receptor subunit alpha-4 isoform X1 [K05175]
- GABRA2 (123251165): gamma-aminobutyric acid receptor subunit alpha-2 [K05175]
- GABRA3 (123253349): gamma-aminobutyric acid receptor subunit alpha-3 [K05175]
- GABRB2 (123235567): gamma-aminobutyric acid receptor subunit beta-2 isoform X1 [K05181]
- GABRB3 (123241734): gamma-aminobutyric acid receptor subunit beta-3 [K05181]
- GABRB1 (123251521): gamma-aminobutyric acid receptor subunit beta-1 isoform X1 [K05181]
- GABRD (123240931): gamma-aminobutyric acid receptor subunit delta [K05184]
- 123253393: gamma-aminobutyric acid receptor subunit gamma-4-like [K05185]
- GABRG2 (123235563): gamma-aminobutyric acid receptor subunit gamma-2 isoform X1 [K05186]
- GABRG3 (123239716): gamma-aminobutyric acid receptor subunit gamma-3 [K05186]
- GABRP (123235542): gamma-aminobutyric acid receptor subunit pi isoform X1 [K05189]
- GABRR3 (123239658): gamma-aminobutyric acid receptor subunit rho-3 [K05190]
- 123241438: gamma-aminobutyric acid receptor subunit rho-1-like [K05190]
- 123245313: gamma-aminobutyric acid receptor subunit rho-2 [K05190]
- 123246523: gamma-aminobutyric acid receptor subunit rho-1-like [K05190]
- 123253424: gamma-aminobutyric acid receptor subunit beta-4-like [K05192]
- SRC (123237408): proto-oncogene tyrosine-protein kinase Src isoform X1 [K05704; EC 2.7.10.2]
- NSF (123247159): vesicle-fusing ATPase [K06027; EC 3.6.4.6]
- 123254622: guanine nucleotide-binding protein G(I)/G(S)/G(T) subunit beta-3 [K07825]
- ADCY1 (123247570): adenylate cyclase type 1 [K08041; EC 4.6.1.1]
- ADCY2 (123252650): adenylate cyclase type 2 [K08042; EC 4.6.1.1]
- ADCY3 (123235004): adenylate cyclase type 3 isoform X1 [K08043; EC 4.6.1.1]
- ADCY4 (123237960): adenylate cyclase type 4 [K08044; EC 4.6.1.1]
- ADCY5 (123242354): adenylate cyclase type 5 isoform X1 [K08045; EC 4.6.1.1]
- ADCY6 (123250524): adenylate cyclase type 6 [K08046; EC 4.6.1.1]
- ADCY7 (123233664): adenylate cyclase type 7 [K08047; EC 4.6.1.1]
- ADCY8 (123241596): adenylate cyclase type 8 [K08048; EC 4.6.1.1]
- ADCY9 (123231736): adenylate cyclase type 9 isoform X1 [K08049; EC 4.6.1.1]
- GABARAPL2 (123234573): gamma-aminobutyric acid receptor-associated protein-like 2 [K08341]
- 123237778: GABA(A) receptor-associated protein [K08341]
- GABARAPL1 (123248924): gamma-aminobutyric acid receptor-associated protein-like 1 [K08341]
- GABARAP (123255324): GABA(A) receptor-associated protein [K08341]
- ABAT (123232835): 4-aminobutyrate aminotransferase, mitochondrial [K13524; EC 2.6.1.19, 2.6.1.22]
- SLC38A3 (123247977): sodium-coupled neutral amino acid transporter 3 [K13576]
- SLC38A2 (123249440): sodium-coupled neutral amino acid transporter 2 [K14207]
- 123250064: sodium-coupled neutral amino acid transporter 1-like [K14990]
- SLC38A5 (123253301): sodium-coupled neutral amino acid transporter 5 [K14992]
- SLC32A1 (123254425): vesicular inhibitory amino acid transporter [K15015]
- TRAK2 (123241895): trafficking kinesin-binding protein 2 [K15374]
- PLCL1 (123241406): inactive phospholipase C-like protein 1 [K15375]
- GPHN (123237726): gephyrin isoform X1 [K15376; EC 2.10.1.1, 2.7.7.75]
- PRKCB (123231861): protein kinase C beta type isoform X1 [K19662; EC 2.7.11.13]
- 123254168: protein kinase C gamma type-like [K19663; EC 2.7.11.13]
- 123255143: protein kinase C gamma type-like [K19663; EC 2.7.11.13]
- SLC12A5 (123235270): solute carrier family 12 member 5 isoform X1 [K23967]
